Organism: Lentisphaera araneosa HTCC2155. Proteins placed by automatic annotation (unreviewed entries).

Sub-pathway: phenylpyruvate from prephenate
Step 1 of 1: prephenate dehydratase (EC 4.2.1.51); chorismate mutase (EC 5.4.99.5). Genes: LNTAR_01492 (A6DR92)
  prephenate + H(+) = 3-phenylpyruvate + CO2 + H2O [RHEA:21648]
  chorismate = prephenate [RHEA:13897]

Pathway: L-phenylalanine biosynthesis (amino-acid biosynthesis) in Lentisphaera araneosa HTCC2155.
